RNA polymerase - Aurantiacibacter gangjinensis
KEGG pathway egn03020
Organism: Aurantiacibacter gangjinensis (Prokaryotes > Bacteria > Alphaproteobacteria > Aurantiacibacter)
Projected from a reference pathway through KEGG orthologs, so not all of it need apply to this organism.
Class: Genetic Information Processing > Transcription

[Genes]
  BMF35_a0934: DNA-directed RNA polymerase beta subunit [K03043; EC 2.7.7.6]
  BMF35_a0935: DNA-directed RNA polymerase beta' subunit [K03046; EC 2.7.7.6]
  BMF35_a1514: DNA-directed RNA polymerase alpha subunit [K03040; EC 2.7.7.6]
  BMF35_b0195: DNA-directed RNA polymerase omega subunit [K03060; EC 2.7.7.6]
